EMBL GEMs Celeribacter indicus P73: Methionine Metabolism
Organism: Celeribacter indicus P73
18 reactions and 13 genes.
The model file names no subsystems; reactions are grouped by the subsystem or pathway that their identifiers have in BiGG, VMH, KEGG or MetaCyc, so a group may be only a fragment of its pathway.

reaction | equation | compartment | EC | gene rule | PMID
Adenosylhomocysteinase | S-Adenosyl-L-homocysteine + H2O ⇌ Adenosine + L-Homocysteine | cytosol | 3.3.1.1 | WP_043868036.1 | -
Cystathionine beta synthase | L-Homocysteine + L-Serine → L-Cystathionine + H2O | cytosol | 4.2.1.22 | WP_052453267.1 | -
Cystathionine g lyase | L-Cystathionine + H2O → 2-Oxobutanoate + L-Cysteine + Ammonium | cytosol | 4.4.1.1 | WP_043870963.1 | -
Metb1 | L-Cysteine + O Acetyl L homoserine → Acetate + L-Cystathionine + H+ | cytosol | 2.5.1.48 | WP_043870963.1 | -
Cystathionine b-lyase | L-Cystathionine + H2O → L-Homocysteine + Ammonium + Pyruvate | cytosol | 4.4.1.8 | WP_043868392.1 or WP_043869246.1 or WP_082033176.1 | -
Methionine synthase | 5-Methyltetrahydrofolate + L-Homocysteine → H+ + L-Methionine + 5,6,7,8-Tetrahydrofolate | cytosol | 2.1.1.13 | WP_043869856.1 | -
Methionine adenosyltransferase | ATP + H2O + L-Methionine → S-Adenosyl-L-methionine + Phosphate + Diphosphate | cytosol | 2.5.1.6 | WP_043868996.1 | -
Methionine g lyase | H2O + L-Methionine → 2-Oxobutanoate + Ammonium + Methanethiol | cytosol | 4.4.1.11 | WP_043870963.1 | -
Methionine oxidation (spontaneous) | Hydrogen peroxide + L-Methionine → H2O + L-Methionine Sulfoxide | cytosol | - | none (spontaneous) | -
L-methionine-S-oxide reductase | L-Methionine Sulfoxide + Reduced thioredoxin → H2O + L-Methionine + Oxidized thioredoxin | cytosol | 1.8.4.14 | (WP_043868075.1 and WP_052453066.1) or (WP_043870661.1 and WP_052453066.1) | -
Methionine oxidation 2 (spontaneous) | Hydrogen peroxide + L-Methionine → H2O + L-methionine-R-sulfoxide | cytosol | - | none (spontaneous) | -
L-methionine-R-sulfoxide reductase | L-methionine-R-sulfoxide + Reduced thioredoxin → H2O + L-Methionine + Oxidized thioredoxin | cytosol | 1.8.4.14 | WP_043869972.1 or (WP_043868075.1 and WP_043869972.1) or (WP_043869972.1 and WP_043870661.1) | -
O-succinylhomoserine lyase (L-cysteine) | L-Cysteine + O-Succinyl-L-homoserine → L-Cystathionine + H+ + Succinate | cytosol | 2.5.1.48 | WP_043869246.1 or WP_043870963.1 | -
Homoserine O trans acetylase | Acetyl-CoA + L-Homoserine ⇌ Coenzyme A + O Acetyl L homoserine | cytosol | 2.3.1.31 | WP_043869246.1 or WP_043869616.1 | -
O acetylhomoserine  thiol  lyase | Hydrogen sulfide + O Acetyl L homoserine → Acetate + H+ + L-Homocysteine | cytosol | 2.5.1.49 | WP_043869246.1 or WP_043870963.1 | -
Homoserine O-succinyltransferase | L-Homoserine + Succinyl-CoA → Coenzyme A + O-Succinyl-L-homoserine | cytosol | 2.3.1.46 | WP_043869616.1 | -
O-succinylhomoserine lyase (H2S) | Hydrogen sulfide + O-Succinyl-L-homoserine → H+ + L-Homocysteine + Succinate | cytosol | 2.5.1.48 | WP_043869246.1 or WP_043870963.1 | -
O succinylhomoserine lyase  elimination   reversible | H2O + O-Succinyl-L-homoserine → 2-Oxobutanoate + H+ + Ammonium + Succinate | cytosol | 4.2.99.9 | WP_043870963.1 | -